Lipopolysaccharide Biosynthesis / Recycling in Nocardia tenerifensis NBRC 101015
Subsystem of EMBL GEMs Nocardia tenerifensis NBRC 101015, a genome-scale metabolic model of Nocardia tenerifensis NBRC 101015. It holds 4 reactions.
The model file names no subsystems; reactions are grouped by the subsystem or pathway that their identifiers have in BiGG, VMH, KEGG or MetaCyc, so a group may be only a fragment of its pathway.

reaction | equation | compartment | EC | gene rule | PMID
Galactosyltransferase LPS O antigen biosynthesis | Undecaprenyl phosphate + UDPgalactose -> UMP + Undecaprenyl-diphosphate-galactose | cytosol | - | - | -
Rhamnosyl transferase LPS O antigen biosynthesis | DTDP-L-rhamnose + Undecaprenyl-diphosphate-galactose -> DTDP + H+ + Undecaprenyl-diphosphate-galactose-rhamnose | cytosol | - | - | -
Mannosyl transferase LPS O antigen biosynthesis | GDP-D-mannose + Undecaprenyl-diphosphate-galactose-rhamnose -> GDP + H+ + Undecaprenyl-diphosphate-galactose-rhamnose-mannose | cytosol | - | - | -
Abequosyl transferase LPS O antigen biosynthesis | Undecaprenyl-diphosphate-galactose-rhamnose-mannose + CDP-abequose -> CDP + H+ + Undecaprenyl diphosphate galactose-rhamnose-mannose-abequose | cytosol | - | - | -